# Protein processing in endoplasmic reticulum - Comamonas thiooxydans
KEGG pathway ctt04141
Organism: Comamonas thiooxydans (Prokaryotes > Bacteria > Betaproteobacteria > Comamonas)
The steps and any description are KEGG's general ones. This genome's genes are matched to them by orthology.
Class: Genetic Information Processing > Folding, sorting and degradation

## Genes
  CtCNB1_4321: heat shock protein Hsp90 [K04079]
  CtCNB1_3446: heat shock protein HSP20 [K13993]
